Vitamin B6 metabolism in Pseudomonas fluorescens F113
Subsystem of AGORA2 Pseudomonas fluorescens F113, a genome-scale metabolic model of Pseudomonas fluorescens F113, version 2.01. It holds 13 reactions and 24 genes.
Reactions are grouped by the subsystem they have in other AGORA2 strains.

1. Erythrose 4-phosphate dehydrogenase, EC 1.2.1.72
   D-Erythrose 4-phosphate + H2O + NAD+ <=> 4-Phospho-D-erythronate + 2 H+ + NADH  (cytoplasm)
   Genes: 1114970.3.1300.peg or 1114970.3.2081.peg

2. Erythronate 4-phosphate (4per) dehydrogenase, EC 1.1.1.290
   4-Phospho-D-erythronate + NAD+ <=> H+ + NADH + 2-Oxo-3-hydroxy-4-phosphobutanoate  (cytoplasm)
   Genes: 1114970.3.1472_4.peg or 1114970.3.2285_4.peg or 1114970.3.2466_4.peg or 1114970.3.258_4.peg or 1114970.3.2845_4.peg or 1114970.3.3663_4.peg or 1114970.3.4079_3.peg or 1114970.3.979_4.peg

3. O-Phospho-4-hydroxy-L-threonine:2-oxoglutarate aminotransferase, EC 2.6.1.52
   L-glutamate + 2-Oxo-3-hydroxy-4-phosphobutanoate <=> 2-Oxoglutarate + O-Phospho-4-hydroxy-L-threonine  (cytoplasm)
   Genes: 1114970.3.1663.peg

4. 4-Hydroxy-L-threonine synthase, EC 4.2.3.1
   H2O + O-Phospho-4-hydroxy-L-threonine => 4-Hydroxy-L-threonine + phosphate  (cytoplasm)
   Genes: PSF113_RS44340 or PSF113_RS56815 or PSF113_RS35725 or PSF113_RS61050 or PSF113_RS55075

5. NAD-dependent threonine 4-phosphate dehydrogenase, EC 1.1.1.262
   NAD+ + O-Phospho-4-hydroxy-L-threonine <=> 2-Amino-3-oxo-4-phosphonooxybutyrate + H+ + NADH  (cytoplasm)
   Genes: 1114970.3.5464_6.peg

6. pyridoxine 5-phosphate synthase, EC 2.6.99.2
   3-Amino-2-oxopropyl phosphate + 1-deoxy-D-xylulose 5-phosphate => 2 H2O + H+ + Pyridoxine 5-phosphate + phosphate  (cytoplasm)
   Genes: 1114970.3.4811.peg

7. Pyridoxine 5-Phosphate Oxidase, EC 1.4.3.5
   O2 + Pyridoxine 5-phosphate => Hydrogen peroxide + Pyridoxal 5-phosphate  (cytoplasm)
   Genes: 1114970.3.1263.peg or 1114970.3.3848.peg

8. pyridoxine 5-phosphate oxidase (anaerboic, EC 1.4.3.5
   NAD+ + Pyridoxine 5-phosphate => H+ + NADH + Pyridoxal 5-phosphate  (cytoplasm)

9. Pyridoxine biosynthesis glutamine amidotransferase, EC 2.4.2.-
   Glyceraldehyde 3-phosphate + L-glutamine + D-ribulose 5-phosphate(2-) => L-glutamate + 3 H2O + H+ + phosphate + Pyridoxal 5-phosphate  (cytoplasm)

10. Pyridoxamine Kinase, EC 2.7.1.35
   ATP + Pyridoxamine => ADP + H+ + Pyridoxamine 5-phosphate  (cytoplasm)
   Genes: PSF113_RS60135

11. Pyridoxamine 5-Phosphate Oxidase, EC 1.4.3.5
   H2O + O2 + Pyridoxamine 5-phosphate => Hydrogen peroxide + Ammonium + Pyridoxal 5-phosphate  (cytoplasm)
   Genes: PSF113_RS49515 or PSF113_RS36615

12. Pyridoxal Kinase, EC 2.7.1.35
   ATP + Pyridoxal => ADP + H+ + Pyridoxal 5-phosphate  (cytoplasm)
   Genes: 1114970.3.5985_11.peg

13. Pyridoxine Kinase, EC 2.7.1.35
   ATP + Pyridoxine => ADP + H+ + Pyridoxine 5-phosphate  (cytoplasm)
   Genes: PSF113_RS60135